Organism: Aspergillus ellipticus CBS 707.79. Proteins placed by automatic annotation (unreviewed entries).

Other members. Genes: BO71DRAFT_396910 (A0A319DGW1), BO71DRAFT_446951 (A0A319E5M5), BO71DRAFT_436393 (A0A319E9L9)

Pathway: protein sumoylation (protein modification) in Aspergillus ellipticus CBS 707.79.
